DUMP biosynthesis in Mycolicibacterium chubuense NBB4

Class: Pyrimidine metabolism. Proteins placed by automatic annotation (unreviewed entries).

Sub-pathway: dUMP from dCTP
Step 1 of 1: dCTP deaminase (dUMP-forming) (EC 3.5.4.30). Genes: dcd (Mycch_0378, I4BD43)
  dCTP + 2 H2O = dUMP + NH4(+) + diphosphate [RHEA:19205]

Sub-pathway: dUMP from dCTP (dUTP route)
Step 2 of 2: dUTP diphosphatase (EC 3.6.1.23). Genes: dut (Mycch_2163, I4BI39)
  dUTP + H2O = dUMP + diphosphate + H(+) [RHEA:10248]
